AGORA2 Bacillus thermoamylovorans 1A1: Pyrimidine catabolism
Organism: Bacillus thermoamylovorans 1A1
14 reactions and 9 genes.

1. dCMP deaminase irreversible (DCMPDAi)
   dCMP + Water + proton → dUMP + Ammonium  (cytosol)
   Genes: g.239847.CDS.2808

2. 5-Nucleotidase (dUMP) (NTD1), EC 3.1.3.5, 3.1.3.89
   dUMP + Water → Deoxyuridine + hydrogenphosphate  (cytosol)
   Genes: g.239847.CDS.3591 or g.239847.CDS.3083

3. dCTP aminohydrolase (dUMP-forming) (DCTPAH)
   dCTP + 2 Water → dUMP + Ammonium + Diphosphate  (cytosol)
   Genes: g.239847.CDS.2480

4. DUTP Diphosphatase (DUTPDP), EC 3.6.1.-, 3.6.1.23, 3.6.1.9
   dUTP + Water → dUMP + proton + Diphosphate  (cytosol)
   Genes: g.239847.CDS.2569 or g.239847.CDS.884

5. 5-Nucleotidase (UMP) (NTD2), EC 3.1.3.5
   Water + UMP → hydrogenphosphate + Uridine  (cytosol)
   Genes: g.239847.CDS.3591 or g.239847.CDS.3083

6. Pyrimidine-Nucleoside Phosphorylase (Uracil) (PYNP2r), EC 2.4.2.2, 2.4.2.3
   hydrogenphosphate + Uridine ⇌ alpha-D-Ribose 1-phosphate + uracil  (cytosol)
   Genes: g.239847.CDS.2160

7. pyrimidine nucleoside phosphorylase cytosine (PYNP1r), EC 2.4.2.2
   cytosine + alpha-D-Ribose 1-phosphate ⇌ Cytidine + hydrogenphosphate  (cytosol)
   Genes: g.239847.CDS.2160

8. Cytidine Deaminase (CYTD), EC 3.5.4.5
   Cytidine + Water + proton → Ammonium + Uridine  (cytosol)
   Genes: g.239847.CDS.2480 or g.239847.CDS.2267

9. 5-Nucleotidase (dCMP) (NTD3), EC 3.1.3.5, 3.1.3.89
   dCMP + Water → Deoxycytidine + hydrogenphosphate  (cytosol)
   Genes: g.239847.CDS.3591 or g.239847.CDS.3083

10. Deoxycytidine Deaminase (DCYTD), EC 3.5.4.5
   Deoxycytidine + Water + proton → Deoxyuridine + Ammonium  (cytosol)
   Genes: g.239847.CDS.2480 or g.239847.CDS.2267

11. 5-Nucleotidase (CMP) (NTD4), EC 3.1.3.5, 3.1.3.91
   CMP + Water → Cytidine + hydrogenphosphate  (cytosol)
   Genes: g.239847.CDS.3591 or g.239847.CDS.3083

12. 5-Nucleotidase (dTMP) (NTD5), EC 3.1.3.35, 3.1.3.5, 3.1.3.89
   dTMP + Water → hydrogenphosphate + Thymidine  (cytosol)
   Genes: g.239847.CDS.3591 or g.239847.CDS.3083

13. 5, 6-Dihydrouracil:NAD+ Oxidoreductase (r0236), EC 1.3.1.1
   5,6-dihydrouracil + Nicotinamide adenine dinucleotide → proton + Nicotinamide adenine dinucleotide - reduced + uracil  (cytosol)
   Genes: g.239847.CDS.1395

14. 5, 6-Dihydrothymine:NAD+ Oxidoreductase (r0330), EC 1.3.1.1
   proton + Nicotinamide adenine dinucleotide - reduced + Thymine → 5,6-dihydrothymine + Nicotinamide adenine dinucleotide  (cytosol)
   Genes: g.239847.CDS.1395

Genes: g.239847.CDS.2480, g.239847.CDS.2267, g.239847.CDS.2808, g.239847.CDS.2569, g.239847.CDS.884, g.239847.CDS.3591, g.239847.CDS.3083, g.239847.CDS.2160, g.239847.CDS.1395